Cyanoamino acid metabolism in Muribaculaceae bacterium sp4 (metagenomic species pangenome msp_1546)
Subsystem of Gut microbiome atlas model msp_1546, a genome-scale metabolic model of Muribaculaceae bacterium sp4 (metagenomic species pangenome msp_1546). It holds 7 reactions.
The model file names no subsystems; reactions are grouped by the subsystem or pathway that their identifiers have in BiGG, VMH, KEGG or MetaCyc, so a group may be only a fragment of its pathway.

- NH3 + L-Glutamate => 2 H2O + H+ + 4-Amino-4-cyanobutanoic acid in the cytosol. gamma-Amino-gamma-cyanobutanoate aminohydrolase (EC 3.5.5.1), no gene assigned.
- H2O + (R)-Amygdalin => D-Glucose + (R)-Prunasin in the cytosol. amygdalin beta-glucosidase (EC 3.2.1.117), no gene assigned.
- H2O + (R)-Prunasin => D-Glucose + Mandelonitrile in the cytosol. (R)-Prunasin beta-D-glucohydrolase (EC 3.2.1.118), no gene assigned.
- NH3 + Alanine => 2 H2O + H+ + alpha-Aminopropiononitrile in the cytosol. alpha-Aminopropiononitrile aminohydrolase (EC 3.5.5.1), no gene assigned.
- L-Glutamate + L-3-Cyanoalanine <=> H2O + gamma-Glutamyl-beta-cyanoalanine in the cytosol. (5-Glutamyl)-peptide:amino-acid 5-glutamyltransferase (EC 2.3.2.2), no gene assigned.
- NH3 + L-Alanine => 2 H2O + H+ + alpha-Aminopropiononitrile in the cytosol. nitrilase (EC 3.5.5.1), no gene assigned.
- L-Glutamate + 3-Aminopropiononitrile <=> H2O + gamma-Glutamyl-3-aminopropiononitrile in the cytosol. gamma-Glutamyl-beta-aminopropiononitrile amidohydrolase (EC 2.3.2.2), no gene assigned.